Phytohormone action > strigolactone > perception and signal transduction > signal modulator (SMXL)
Sorghum bicolor, MapMan bin assignment (PLAZA 5.0)

Identifier: 11.9.2.3
Parent bin: Phytohormone action > strigolactone > perception and signal transduction

Genes assigned to this bin (6):
LOC8067572, LOC8073005, LOC8072902, LOC8082721, LOC8061023, LOC8058572
